L-isoleucine biosynthesis in Bremerella volcania

Class: Amino-acid biosynthesis. Proteins placed by automatic annotation (unreviewed entries).

Sub-pathway: 2-oxobutanoate from L-threonine
Step 1 of 1: threonine ammonia-lyase (EC 4.3.1.19). Genes: ilvA (Pan97_05150, A0A518C2U1)
  L-threonine = 2-oxobutanoate + NH4(+) [RHEA:22108]

Sub-pathway: 2-oxobutanoate from pyruvate
Step 1 of 3: (R)-citramalate synthase (EC 2.3.3.21). Genes: leuA_2 (Pan97_30570, A0A518C9W9)
  pyruvate + acetyl-CoA + H2O = (3R)-citramalate + CoA + H(+) [RHEA:19045]

Sub-pathway: L-isoleucine from 2-oxobutanoate
Step 1 of 4: acetolactate synthase (EC 2.2.1.6). Genes: ilvH (Pan97_00750, A0A518C1L4), ilvB (Pan97_42740, A0A518CDC4)
  2 pyruvate + H(+) = (2S)-2-acetolactate + CO2 [RHEA:25249]
Step 2 of 4: ketol-acid reductoisomerase (NADP(+)) (EC 1.1.1.86); ketol-acid reductoisomerase [NAD(P)(+)] (EC 1.1.1.383). Genes: ilvC (Pan97_00760, A0A518C1K5)
  (2R)-2,3-dihydroxy-3-methylbutanoate + NADP(+) = (2S)-2-acetolactate + NADPH + H(+) [RHEA:22068]
  (2R,3R)-2,3-dihydroxy-3-methylpentanoate + NADP(+) = (S)-2-ethyl-2-hydroxy-3-oxobutanoate + NADPH + H(+) [RHEA:13493]
Step 3 of 4: dihydroxy-acid dehydratase (EC 4.2.1.9). Genes: ilvD_2 (Pan97_15010, A0A518C5I8)
  (2R)-2,3-dihydroxy-3-methylbutanoate = 3-methyl-2-oxobutanoate + H2O [RHEA:24809]
  (2R,3R)-2,3-dihydroxy-3-methylpentanoate = (S)-3-methyl-2-oxopentanoate + H2O [RHEA:27694]
Step 4 of 4: branched-chain-amino-acid transaminase (EC 2.6.1.42). Genes: ilvE (Pan97_47610, A0A518CEN7)
  L-valine + 2-oxoglutarate = 3-methyl-2-oxobutanoate + L-glutamate [RHEA:24813]
  L-leucine + 2-oxoglutarate = 4-methyl-2-oxopentanoate + L-glutamate [RHEA:18321]
  L-isoleucine + 2-oxoglutarate = (S)-3-methyl-2-oxopentanoate + L-glutamate [RHEA:24801]
